Organism: Cucumis sativus L.
Source: MapMan bin assignment (PLAZA 5.0)

Genes assigned to this bin (1):
- CsaV3_7G021840

MapMan bin: Cytoskeleton organisation > microtubular network > microtubule Tubulin heterodimer formation > Augmin gamma-Tubulin Ring Complex recruiting complex > component AUG4
Identifier: 20.1.2.2.4
Parent bin: Cytoskeleton organisation > microtubular network > microtubule Tubulin heterodimer formation > Augmin gamma-Tubulin Ring Complex recruiting complex
